Valine, leucine and isoleucine degradation - Rhodothermaceae bacterium RA
KEGG pathway rbar00280
Organism: Rhodothermaceae bacterium RA (Prokaryotes > Bacteria > Rhodothermota > unclassified Rhodothermaceae)
Derived from the reference map by orthology, which does not show that the pathway is active here.
Class: Metabolism > Amino acid metabolism

[Propanoyl-CoA metabolism, propanoyl-CoA => succinyl-CoA (module M00741, partly present)]
1. Propanoyl-CoA => (S)-Methylmalonyl-CoA. ATP + Propanoyl-CoA + HCO3- <=> ADP + Orthophosphate + (S)-Methylmalonyl-CoA (R01859, EC 6.4.1.3). Catalysed by propionyl-CoA carboxylase beta subunit: AWN76_011330.
2. (S)-Methylmalonyl-CoA <=> (R)-Methylmalonyl-CoA. (R)-Methylmalonyl-CoA <=> (S)-Methylmalonyl-CoA (R02765, EC 5.1.99.1). Catalysed by methylmalonyl-CoA/ethylmalonyl-CoA epimerase: AWN76_017295.
3. (R)-Methylmalonyl-CoA <=> Succinyl-CoA (R00833, EC 5.4.99.2). Catalysed by methylmalonyl-CoA mutase: AWN76_002820, AWN76_003260.

[Further reactions]
- L-Leucine <=> 4-Methyl-2-oxopentanoate. L-Leucine + 2-Oxoglutarate <=> 4-Methyl-2-oxopentanoate + L-Glutamate (R01090, EC 2.6.1.42). Catalysed by branched-chain amino acid aminotransferase: AWN76_006980, AWN76_011105.
- 4-Methyl-2-oxopentanoate + Thiamin diphosphate => 3-Methyl-1-hydroxybutyl-ThPP. 4-Methyl-2-oxopentanoate + Thiamin diphosphate <=> 3-Methyl-1-hydroxybutyl-ThPP + CO2 (R07601, EC 1.2.4.4). Catalysed by 2-oxoisovalerate dehydrogenase E1 component: AWN76_000270, AWN76_005020.
- 3-Methyl-1-hydroxybutyl-ThPP + Enzyme N6-(lipoyl)lysine <=> [Dihydrolipoyllysine-residue (2-methylpropanoyl)transferase] S-(3-methylbutanoyl)dihydrolipoyllysine + Thiamin diphosphate (R07602, EC 1.2.4.4). Catalysed by 2-oxoisovalerate dehydrogenase E1 component: AWN76_000270, AWN76_005020.
- Enzyme N6-(dihydrolipoyl)lysine => Enzyme N6-(lipoyl)lysine. Enzyme N6-(dihydrolipoyl)lysine + NAD+ <=> Enzyme N6-(lipoyl)lysine + NADH + H+ (R07618, EC 1.8.1.4). Catalysed by dihydrolipoyl dehydrogenase: AWN76_004595.
- 3-Methylcrotonyl-CoA => 3-Methylglutaconyl-CoA. ATP + 3-Methylcrotonyl-CoA + HCO3- <=> ADP + Orthophosphate + 3-Methylglutaconyl-CoA (R04138, EC 6.4.1.4). Catalysed by 3-methylcrotonyl-CoA carboxylase beta subunit: AWN76_005840.
- (S)-3-Hydroxy-3-methylglutaryl-CoA => Acetoacetate. (S)-3-Hydroxy-3-methylglutaryl-CoA <=> Acetyl-CoA + Acetoacetate (R01360, EC 4.1.3.4). Catalysed by hydroxymethylglutaryl-CoA lyase: AWN76_014235.
- 3-Methyl-2-oxobutanoic acid + Thiamin diphosphate => 2-Methyl-1-hydroxypropyl-ThPP. 3-Methyl-2-oxobutanoic acid + Thiamin diphosphate <=> 2-Methyl-1-hydroxypropyl-ThPP + CO2 (R07599, EC 1.2.4.4). Catalysed by 2-oxoisovalerate dehydrogenase E1 component: AWN76_000270, AWN76_005020.
- 2-Methyl-1-hydroxypropyl-ThPP + Enzyme N6-(lipoyl)lysine <=> [Dihydrolipoyllysine-residue (2-methylpropanoyl)transferase] S-(2-methylpropanoyl)dihydrolipoyllysine + Thiamin diphosphate (R07600, EC 1.2.4.4). Catalysed by 2-oxoisovalerate dehydrogenase E1 component: AWN76_000270, AWN76_005020.
- (S)-3-Methyl-2-oxopentanoic acid + Thiamin diphosphate => 2-Methyl-1-hydroxybutyl-ThPP. (S)-3-Methyl-2-oxopentanoic acid + Thiamin diphosphate <=> 2-Methyl-1-hydroxybutyl-ThPP + CO2 (R07603, EC 1.2.4.4). Catalysed by 2-oxoisovalerate dehydrogenase E1 component: AWN76_000270, AWN76_005020.
- Enzyme N6-(lipoyl)lysine + 2-Methyl-1-hydroxybutyl-ThPP => [Dihydrolipoyllysine-residue (2-methylpropanoyl)transferase] S-(2-methylbutanoyl)dihydrolipoyllysine + Thiamin diphosphate. 2-Methyl-1-hydroxybutyl-ThPP + Enzyme N6-(lipoyl)lysine <=> [Dihydrolipoyllysine-residue (2-methylpropanoyl)transferase] S-(2-methylbutanoyl)dihydrolipoyllysine + Thiamin diphosphate (R07604, EC 1.2.4.4). Catalysed by 2-oxoisovalerate dehydrogenase E1 component: AWN76_000270, AWN76_005020.
- 2-Methylacetoacetyl-CoA => Propanoyl-CoA + Acetyl-CoA. Propanoyl-CoA + Acetyl-CoA <=> CoA + 2-Methylacetoacetyl-CoA (R00927, EC 2.3.1.16). Catalysed by acetyl-CoA acyltransferase: AWN76_005865.
- Acetyl-CoA <=> Acetoacetyl-CoA. 2 Acetyl-CoA <=> CoA + Acetoacetyl-CoA (R00238, EC 2.3.1.16, 2.3.1.9). Catalysed by acetyl-CoA C-acetyltransferase: AWN76_006195; acetyl-CoA acyltransferase: AWN76_005865.
- (S)-3-Hydroxyisobutyrate <=> (S)-Methylmalonate semialdehyde. (S)-3-Hydroxyisobutyrate + NAD+ <=> (S)-Methylmalonate semialdehyde + NADH + H+ (R05066, EC 1.1.1.31). Catalysed by 3-hydroxyisobutyrate dehydrogenase: AWN76_005410.
- (S)-Methylmalonate semialdehyde => Methylmalonate. (S)-Methylmalonate semialdehyde + NAD+ + H2O <=> Methylmalonate + NADH + H+ (R03869, EC 1.2.1.3). Catalysed by aldehyde dehydrogenase (NAD+): AWN76_016000, AWN76_009860.
- L-Valine <=> 3-Methyl-2-oxobutanoic acid. L-Valine + 2-Oxoglutarate <=> 3-Methyl-2-oxobutanoic acid + L-Glutamate (R01214, EC 2.6.1.42). Catalysed by branched-chain amino acid aminotransferase: AWN76_006980, AWN76_011105.
- L-Isoleucine <=> (S)-3-Methyl-2-oxopentanoic acid. L-Isoleucine + 2-Oxoglutarate <=> (S)-3-Methyl-2-oxopentanoic acid + L-Glutamate (R02199, EC 2.6.1.42). Catalysed by branched-chain amino acid aminotransferase: AWN76_006980, AWN76_011105.
